# RNA processing > pre-mRNA splicing > U1/U2/U4/U5-associated Sm accessory ribonucleoprotein complex > component Sm-D3

Organism: Secale cereale
Source: MapMan bin assignment (PLAZA 5.0)

Genes assigned to this bin (1):
- GWHGASIY030419

Identifier: 16.2.2.4
Parent bin: RNA processing > pre-mRNA splicing > U1/U2/U4/U5-associated Sm accessory ribonucleoprotein complex
